A KEGG organism pathway
Organism: Lelliottia amnigena (Prokaryotes > Bacteria > Enterobacteria > Lelliottia)
Genes are placed on KEGG's reference pathway by orthology. The organism may not use every step.

[Genes]
* A8A57_13835: undecaprenyl-phosphate glucose phosphotransferase [K03606; EC 2.7.8.31]
* A8A57_13850: colanic acid biosynthesis glycosyltransferase WcaI [K03208]
* A8A57_13870: colanic acid biosynthesis acetyltransferase WcaF [K03818; EC 2.3.1.-]
* A8A57_13875: colanic acid biosynthesis glycosyltransferase WcaE [K13683; EC 2.4.-.-]
* A8A57_13885: colanic acid biosynthesis glycosyltransferase WcaC [K13684; EC 2.4.-.-]
* A8A57_13890: colanic acid biosynthesis acetyltransferase WcaB [K03819; EC 2.3.1.-]
* A8A57_13895: colanic acid biosynthesis glycosyltransferase WcaA [K25875]
* A8A57_13820: colanic acid biosynthesis glycosyltransferase WcaL [K16703; EC 2.4.-.-]
* A8A57_13825: colanic acid biosynthesis pyruvyl transferase WcaK [K16710]
* A8A57_20835: undecaprenyl-phosphate alpha-N-acetylglucosaminyl 1-phosphate transferase [K02851; EC 2.7.8.33, 2.7.8.35]
* A8A57_20790: lipopolysaccharide N-acetylmannosaminouronosyltransferase [K02852; EC 2.4.1.180]
* A8A57_20800: 4-alpha-L-fucosyltransferase [K12582; EC 2.4.1.325]
* A8A57_00780: serine O-acetyltransferase [K00640; EC 2.3.1.30]
* A8A57_05350: acyltransferase [K16568]

Name of this pathway: Exopolysaccharide biosynthesis - Lelliottia amnigena
KEGG pathway laz00543
Class: Metabolism > Glycan biosynthesis and metabolism
